Alternate Carbon Metabolism in Stenotrophomonas panacihumi JCM 16536
Subsystem of EMBL GEMs Stenotrophomonas panacihumi JCM 16536, a genome-scale metabolic model of Stenotrophomonas panacihumi JCM 16536. It holds 86 reactions and 61 genes.
The model file names no subsystems; reactions are grouped by the subsystem or pathway that their identifiers have in BiGG, VMH, KEGG or MetaCyc, so a group may be only a fragment of its pathway.

- H+ + NADH + 2-Dehydro-D-gluconate => D-Gluconate + NAD+ in the cytosol. 2-dehydro-D-gluconate reductase (NADH), encoded by WP_057646122.1.
- 5-Dehydro-D-gluconate + H+ + NADPH <=> D-Gluconate + NADP+ in the cytosol. 5-dehydro-D-gluconate reductase (EC 1.1.1.69), encoded by WP_057648302.1.
- ATP + D-Gluconate => 6-Phospho-D-gluconate + ADP + H+ in the cytosol. Gluconokinase (EC 2.7.1.12), encoded by WP_057645574.1.
- H+ + NADPH + 2-Dehydro-D-gluconate => D-Gluconate + NADP+ in the cytosol. 2-dehydro-D-gluconate reductase (NADPH) (EC 1.1.1.215), encoded by WP_057646122.1.
- D-Ribulose 5-phosphate <=> D-Arabinose 5-phosphate in the cytosol. Arabinose-5-phosphate isomerase (EC 5.3.1.13), encoded by WP_057643696.1.
- N-acetylmuramate 6-phosphate + H2O => N-Acetyl-D-glucosamine 6-phosphate + D-Lactate in the cytosol. N-acetylmuramate 6-phosphate hydrolase (EC 4.2.1.126), no gene assigned.
- N-Acetyl-D-glucosamine 6-phosphate + H2O => Acetate + D-Glucosamine 6-phosphate in the cytosol. N-acetylglucosamine-6-phosphate deacetylase (EC 3.5.1.25), encoded by WP_057647342.1.
- Adenosine + H2O => Adenine + D-Ribose in the cytosol. Adenosine hydrolase (EC 3.2.2.8), encoded by WP_057642574.1.
- ATP + D-Ribose => ADP + H+ + Alpha-D-Ribose 5-phosphate in the cytosol. Ribokinase (EC 2.7.1.15), encoded by WP_057649398.1.
- Alpha-D-Ribose 1-phosphate <=> Alpha-D-Ribose 5-phosphate in the cytosol. Phosphopentomutase (EC 5.4.2, 5.4.2.2, 5.4.2.7), encoded by WP_057646290.1.
- Methanol + NAD+ <=> Formaldehyde + H+ + NADH in the cytosol. Alcohol dehydrogenase (methanol) (EC 1.1.1.244), encoded by WP_057644288.1.
- D-Glyceraldehyde + H+ + NADH <=> Glycerol + NAD+ in the cytosol. Alcohol dehydrogenase (glycerol) (EC 1.1.1.72), encoded by WP_057646837.1.
- Acetaldehyde + H2O + NAD+ => Acetate + 2 H+ + NADH in the cytosol. Aldehyde dehydrogenase (acetaldehyde, NAD) (EC 1.2.1.5), encoded by WP_057647670.1.
- D Arabinose <=> D-Ribulose in the cytosol. L-fucose isomerase (EC 5.3.1.3), encoded by WP_057644291.1.
- L-Arginine + H2O => L-Citrulline + Ammonium in the cytosol. Arginine deiminase (EC 3.5.3.6), encoded by WP_057646698.1 or WP_081418031.1.
- H2O + Cyclic diguanosine monophosphate => H+ + 5-Phosphoguanylyl(3->5)guanosine in the cytosol. 3,5-cyclic-nucleotide phosphodiesterase, encoded by WP_057646169.1 or WP_057646352.1 or WP_057647550.1 or WP_057648077.1.
- Cytidine + H2O => Cytosine + D-Ribose in the cytosol. Cytidine hydrolase (EC 3.2.2.8), encoded by WP_057642574.1.
- 2,4-Dihydroxyhept-2-enedioate => Pyruvate + Succinic semialdehyde in the cytosol. 2,4-dihydroxyhept-2-ene-1,7-dioic acid aldolase (EC 4.1.2.52), no gene assigned.
- 2-Dehydro-3-deoxy-D-galactonate 6-phosphate <=> Glyceraldehyde 3-phosphate + Pyruvate in the cytosol. 2-dehydro-3-deoxy-6-phosphogalactonate aldolase (EC 4.1.2.55), encoded by WP_057644510.1.
- Methylisocitrate <=> Pyruvate + Succinate in the cytosol. Methylisocitrate lyase (EC 4.1.3.30), encoded by WP_057646823.1.
- Propanoyl-CoA + Succinate => Propionate (n-C3:0) + Succinyl-CoA in the cytosol. Propanoyl-CoA: succinate CoA-transferase (EC 2.8.3.1), encoded by WP_057646181.1.
- ATP + CoA + Propionate (n-C3:0) => ADP + Phosphate + Propanoyl-CoA in the cytosol. Acetate-CoA ligase (ADP-forming) (EC 6.2.1.13), encoded by WP_057642882.1 or WP_057645554.1.
- H2O + Oxaloacetate + Propanoyl-CoA => 2-Methylcitrate + CoA + H+ in the cytosol. 2-methylcitrate synthase (EC 2.3.3.5), encoded by WP_057646821.1.
- 2-Methylcitrate => Cis-2-Methylaconitate + H2O in the cytosol. 2-methylcitrate dehydratase (EC 4.2.1.79), no gene assigned.
- Cis-2-Methylaconitate + H2O <=> Methylisocitrate in the cytosol. 2-methylisocitrate dehydratase (EC 4.2.1.99), encoded by WP_057646819.1 or WP_057647542.1 or WP_057648532.1.
- D-tartrate => H2O + Oxaloacetate in the cytosol. D(-)-tartrate dehydratase (EC 4.2.1.81), encoded by WP_057646327.1.
- Butanoyl-CoA + FAD + H2O + NAD+ => Acetoacetyl-CoA + FADH2 + H+ + NADH in the cytosol. Fatty acid oxidation (Butanoyl-CoA ), no gene assigned.
- Glycerol 3-phosphate + NADP+ <=> Dihydroxyacetone phosphate + H+ + NADPH in the cytosol. Glycerol-3-phosphate dehydrogenase (NADP) (EC 1.1.1.94), encoded by WP_057644063.1.
- Dihydroxyacetone phosphate + H2O => Dihydroxyacetone + Phosphate in the cytosol. Alkaline phosphatase (EC 3.1.3.2), encoded by WP_057647256.1.
- L-Galactonate + NAD+ => H+ + NADH + D-Tagaturonate in the cytosol. L-galactonate oxidoreductase (EC 1.1.1.), no gene assigned.
- D-Galacturonate <=> D-Tagaturonate in the cytosol. Glucuronate isomerase (D-galacturonate) (EC 5.3.1.12), encoded by WP_057646485.1.
- D-Galactonate => 2-Dehydro-3-deoxy-D-galactonate + H2O in the cytosol. Galactonate dehydratase (EC 4.2.1.6), encoded by WP_057644508.1 or WP_057644510.1.
- 2-Dehydro-3-deoxy-D-galactonate + ATP => 2-Dehydro-3-deoxy-D-galactonate 6-phosphate + ADP + H+ in the cytosol. 2-dehydro-3-deoxygalactonokinase (EC 2.7.1.58), encoded by WP_057644503.1.
- H2O + Melibiose => D-Galactose + D-Glucose in the cytosol. A-galactosidase (melibiose) (EC 3.2.1.22), encoded by WP_057644540.1.
- ATP + D-Galactose <=> ADP + Alpha-D-Galactose 1-phosphate + H+ in the cytosol. Galactokinase (EC 2.7.1.6), no gene assigned.
- D-Glucose <=> D-Fructose in the cytosol. Xylose isomerase (EC 5.3.1.5), encoded by WP_057649395.1.
- ATP + D-Fructose => ADP + D-Fructose 6-phosphate + H+ in the cytosol. Hexokinase (D-fructose:ATP) (EC 2.7.1.4), encoded by WP_057646510.1.
- D-Glucuronate <=> D-Fructuronate in the cytosol. Glucuronate isomerase (D-glucuronate) (EC 5.3.1.12), encoded by WP_057646485.1.
- D-Mannonate + NAD+ <=> D-Fructuronate + H+ + NADH in the cytosol. Mannonate oxidoreductase (EC 1.1.1.57), encoded by WP_057643168.1.
- ATP + D-Mannose => ADP + H+ + D-Mannose 6-phosphate in the cytosol. Hexokinase (D-mannose:ATP) (EC 2.7.1.7), no gene assigned.
- D-Mannose 1-phosphate <=> D-Mannose 6-phosphate in the cytosol. Phosphomannomutase (EC 5.4.2.8), encoded by WP_057646290.1 or WP_057648812.1.
- H+ + Hydroxypyruvate + NADH => (R)-Glycerate + NAD+ in the cytosol. Hydroxypyruvate reductase (NADH) (EC 1.1.1.81), encoded by WP_057644679.1 or WP_057646122.1 or WP_057649243.1.
- H+ + Hydroxypyruvate + NADPH => (R)-Glycerate + NADP+ in the cytosol. Hydroxypyruvate reductase (NADPH) (EC 1.1.1.81), encoded by WP_057646122.1.
- 5-Dehydro-D-gluconate + H+ + NADH <=> L-Idonate + NAD+ in the cytosol. L-idonate 5-dehydrogenase (EC 1.1.1.366), no gene assigned.
- Myo-Inositol + NADP+ <=> H+ + NADPH + 2-Inosose in the cytosol. Ketoinositol reductase, encoded by WP_057646622.1.
- H2O + Lactose => D-Galactose + D-Glucose in the cytosol. B-galactosidase (EC 3.2.1.23), encoded by WP_057644524.1 or WP_057646484.1 or WP_057648961.1.
- H2O + Lactose => D-Galactose + D-Glucose in the periplasm. B-galactosidase (EC 3.2.1.23), encoded by WP_057647705.1 or WP_057648961.1.
- H2O + L-Lactaldehyde + NAD+ => 2 H+ + L-Lactate + NADH in the cytosol. Lactaldehyde dehydrogenase (EC 1.2.1.22), encoded by WP_057646837.1.
- H+ + L-Lactaldehyde + NADH <=> (S)-Propane-1,2-diol + NAD+ in the cytosol. Lacaldehyde reductase (S-propane-1,2-diol forming) (EC 1.1.1.77), no gene assigned.
- D-Mannonate => 2-Dehydro-3-deoxy-D-gluconate + H2O in the cytosol. D-mannonate hydrolyase (EC 4.2.1.8), no gene assigned.
- 2-Dehydro-3-deoxy-D-gluconate + ATP => 2-Dehydro-3-deoxy-D-gluconate 6-phosphate + ADP + H+ in the cytosol. 2-dehydro-3-deoxygluconokinase (EC 2.7.1.45), encoded by WP_057643854.1.
- 2-Phosphoglycolate + H2O => Glycolate + Phosphate in the cytosol. Phosphoglycolate phosphatase (EC 3.1.3.18), encoded by WP_057642775.1 or WP_057646332.1.
- D-Glucose 1-phosphate <=> D-Glucose 6-phosphate in the cytosol. Phosphoglucomutase (EC 5.4.2.5), encoded by WP_057646290.1.
- D-Glucose 6-phosphate + UDPglucose => H+ + Alpha,alpha'-Trehalose 6-phosphate + UDP in the cytosol. Alpha,alpha-trehalose-phosphate synthase (UDP-forming) (EC 2.4.1.15), encoded by WP_057645192.1.
- H2O + Alpha,alpha'-Trehalose 6-phosphate => Phosphate + Trehalose in the cytosol. Trehalose-phosphatase (EC 3.1.3.12), encoded by WP_057645192.1 or WP_057645197.1.
- Trehalose <=> Maltose in the cytosol. Maltose trehalose isomerase (EC 5.4.99.16), no gene assigned.
- Maltose + Maltotriose => D-Glucose + Maltotetraose in the cytosol. Amylomaltase (maltotriose) (EC 2.4.1.25), encoded by WP_057647033.1.
- Maltose + Maltotetraose => D-Glucose + Maltopentaose in the cytosol. Amylomaltase (maltotetraose) (EC 2.4.1.25), encoded by WP_057647033.1.
- Maltose + Maltopentaose => D-Glucose + Maltohexaose in the cytosol. Amylomaltase (maltopentaose) (EC 2.4.1.25), encoded by WP_057647033.1.
- Maltose + Maltohexaose => D-Glucose + Maltoheptaose in the cytosol. Amylomaltase (maltohexaose) (EC 2.4.1.25), encoded by WP_057647033.1.
- H2O + Maltoheptaose => D-Glucose + Maltohexaose in the cytosol. Maltodextrin glucosidase (maltoheptaose) (EC 3.2.1.20), encoded by WP_057644540.1 or WP_057647475.1.
- H2O + Maltohexaose => D-Glucose + Maltopentaose in the cytosol. Maltodextrin glucosidase (maltohexaose) (EC 3.2.1.20), encoded by WP_057644540.1 or WP_057647475.1.
- H2O + Maltopentaose => D-Glucose + Maltotetraose in the cytosol. Maltodextrin glucosidase (maltopentaose) (EC 3.2.1.74), encoded by WP_057644540.1 or WP_057647475.1.
- H2O + Maltotetraose => D-Glucose + Maltotriose in the cytosol. Maltodextrin glucosidase (maltotetraose), encoded by WP_057644540.1 or WP_057647475.1.
- H2O + Maltotriose => D-Glucose + Maltose in the cytosol. Maltodextrin glucosidase (maltotriose) (EC 3.2.1.20), encoded by WP_057644540.1 or WP_057647475.1.
- Maltotetraose => Maltosyltrehalose in the cytosol. Maltooligosyltrehalose synthase (maltotetraose), no gene assigned.
- H2O + Maltosyltrehalose => Maltose + Trehalose in the cytosol. Maltooligosyltrehalose trehalohydrolase (maltosyltrehalose), encoded by WP_057647035.1.
- Maltopentaose => Maltotriosyltrehalose in the cytosol. Maltooligosyltrehalose synthase (maltopentaose), no gene assigned.
- H2O + Maltotriosyltrehalose => Maltotriose + Trehalose in the cytosol. Maltooligosyltrehalose trehalohydrolase (maltotriosyltrehalose), encoded by WP_057647035.1.
- Maltohexaose => Maltotetraosyltrehalose in the cytosol. Maltooligosyltrehalose synthase (maltohexaose), no gene assigned.
- H2O + Maltotetraosyltrehalose => Maltotetraose + Trehalose in the cytosol. Maltooligosyltrehalose trehalohydrolase (maltotetraosyltrehalose), encoded by WP_057647035.1.
- Maltoheptaose => Maltopentaosyltrehalose in the cytosol. Maltooligosyltrehalose synthase (maltoheptaose), no gene assigned.
- H2O + Maltopentaosyltrehalose => Maltopentaose + Trehalose in the cytosol. Maltooligosyltrehalose trehalohydrolase (maltopentaosyltrehalose), encoded by WP_057647035.1.
- H2O + Propanal + Ferredoxin (oxidized form 4:2) => 3 H+ + Propionate (n-C3:0) + Ferredoxin (reduced form 4:2) in the cytosol. Propanal:ferredoxin oxidoreductase, no gene assigned.
- 4-Methyl-2-oxopentanoate + CoA + Ferredoxin (oxidized form 4:2) <=> CO2 + H+ + Isovaleryl-CoA + Ferredoxin (reduced form 4:2) in the cytosol. 4-methyl-2-oxopentaoate dehydrogenase (ferredoxin), no gene assigned.
- (S)-3-Methyl-2-oxopentanoate + CoA + Ferredoxin (oxidized form 4:2) <=> CO2 + H+ + 2-Methylbutanoyl-CoA + Ferredoxin (reduced form 4:2) in the cytosol. 3-methyl-2-oxopentanoate dehydrogenase (ferredoxin), no gene assigned.
- H2O + Sucrose => D-Fructose + D-Glucose in the cytosol. Sucrose hydrolyzing enzyme (EC 3.2.1.48), encoded by WP_057647475.1.
- H2O + Trehalose => 2 D-Glucose in the periplasm. Alpha,alpha-trehalase (periplasm) (EC 3.2.1.28), encoded by WP_081418221.1.
- UDPglucose <=> UDPgalactose in the cytosol. UDPglucose 4-epimerase (EC 5.1.3.2), encoded by WP_057643044.1 or WP_057646236.1 or WP_057648657.1.
- H2O + Uridine => D-Ribose + Uracil in the cytosol. Uridine hydrolase (EC 3.2.2.3), encoded by WP_057642574.1.
- D-Xylose <=> D-Xylulose in the cytosol. Xylose isomerase (EC 5.3.1.5), encoded by WP_057649395.1.
- ATP + D-Xylulose => ADP + H+ + D-Xylulose 5-phosphate in the cytosol. Xylulokinase (EC 2.7.1.17), encoded by WP_057649394.1.
- Gamma-glutamyl-gamma-butyraldehyde + H2O + NADP+ <=> Gamma-glutamyl-gamma aminobutyric acid + 2 H+ + NADPH in the cytosol. Gamma-glutamyl-gamma aminobutyric acid dehydrogenase (EC 1.2.1.-), no gene assigned.
- Gamma-glutamyl-gamma aminobutyric acid + H2O => 4-Aminobutanoate + L-Glutamate in the cytosol. Gamma-glutamyl-gamma-aminobutyric acid hydrolase (EC 3.5.1.94), encoded by WP_057645806.1.
- ATP + L-Glutamate + Putrescine => ADP + Gamma-glutamyl-putrescine + H+ + Phosphate in the cytosol. Gamma glutamyl putrescine synthase (EC 6.3.1.11), encoded by WP_057645808.1.
- Gamma-glutamyl-putrescine + H2O + O2 => Gamma-glutamyl-gamma-butyraldehyde + Hydrogen peroxide + Ammonium in the cytosol. Gamma glutamyl putrescine oxidase, encoded by WP_057645810.1.